Target: Zic1
Organism: Rattus norvegicus (translated from human by orthology)
Evidence: text mining, prediction, high-throughput screens or automatic expansion of pathway diagrams; not curated as such by hand
Identifier: A6I226

Text-mined or predicted regulation:
1. Transcription factors without a cited paper, each regulates transcription of Zic1: A0A8I5ZMQ8, A6IHU9, Egr1, Foxa1, Foxp1, Gata2, Gata3, Hnf4a, Mitf [PAZAR, DoRothEA confidence D]; A0A8I6AEB9, A6ILF7, B0BMU5, Foxp2, Mbd2, Pax6, Sp4 [ReMap, DoRothEA confidence D]; Suz12, Tcf12 [ENCODE-proximal]